Pathway: beta-Lactam resistance - Sodalis praecaptivus
KEGG pathway sod01501
Organism: Sodalis praecaptivus (Prokaryotes > Bacteria > Enterobacteria > Sodalis)
Genes are placed on KEGG's reference pathway by orthology. The organism may not use every step.
Class: Human Diseases > Drug resistance: antimicrobial

[Interactions and regulation (reference wiring, genes placed by orthology)]
ompF2/ompF1 activates beta-Lactam antibiotics.
beta-Lactam antibiotics inhibits mrcA, mrdA, ftsI/Sant_3723 [ftsI] and the complex of acrB1/acrB2 + acrA1/acrA2 + tolC/oprM/Sant_0999 [oprM].
beta-Lactam antibiotics indirectly activates ampG and oppA group (oppA, mppA, oppB, oppC, oppD, oppF).
oppA group indirectly activates Sant_0881 [nagZ]/Sant_P0298 [nagZ]/Sant_P0337 [nagZ].
ampG indirectly activates Sant_0881 [nagZ]/Sant_P0298 [nagZ]/Sant_P0337 [nagZ].
ompC activates beta-Lactam antibiotics.

[Genes]
ompF2 (Sant_2613): Outer membrane protein F [K09476]
ompF1 (Sant_2421): Outer membran protein F [K09476]
ompC (Sant_1375): Outer membrane protein C [K09475]
ampG (Sant_3004): Muropeptide transporter, permease [K08218]
Sant_0881: Putative glycosidase [K01207; EC 3.2.1.52]
Sant_P0298: Putative beta-hexosaminidase [K01207; EC 3.2.1.52]
Sant_P0337: Putative beta-hexosaminidase [K01207; EC 3.2.1.52]
oppA (Sant_1835): Oligopeptide ABC transporter periplasmic component [K15580]
mppA (Sant_1903): Putative periplasmic murein peptide-binding protein [K15580]
oppB (Sant_1836): Oligopeptide transporter permease [K15581]
oppC (Sant_1837): Oligopeptide ABC transporter permease component [K15582]
oppD (Sant_1838): Oligopeptide transporter ATP-binding component [K15583]
oppF (Sant_1839): Oligopeptide ABC transporter ATP-binding component [K10823]
acrA1 (Sant_2098): Putative RND family efflux transporter MFP subunit [K03585]
acrA2 (Sant_2980): Acriflavin efflux protein [K03585]
acrB1 (Sant_2097): Acriflavine resistance protein B [K18138]
acrB2 (Sant_2981): Acriflavin efflux protein [K18138]
oprM (Sant_2096): RND efflux system, outer membrane lipoprotein, NodT family [K18139]
Sant_0999: Type I secretion outer membrane protein [K18139]
tolC (Sant_3609): Outer membrane protein precursor [K12340]
mrcA (Sant_0378): Penicillin-binding protein 1A [K05366; EC 2.4.99.28, 3.4.16.4]
mrdA (Sant_2825): Penicillin-binding protein 2 [K05515; EC 3.4.16.4]
ftsI (Sant_3358): Penicillin-binding protein 3 [K03587; EC 3.4.16.4]
Sant_3723: Peptidoglycan synthetase [K03587; EC 3.4.16.4]
